Clusters of the STRING functional association network
Organism: Helianthus annuus

Clathrin coat: A0A251RKX6, A0A251RR85, A0A251RRK6, CaS, A0A251S5Z3, NECP1, AP2A, AP1B1, alpha-ADR, A0A251SVW3, A0A251T2A6, A0A251T6G0, A0A251T706, A0A251TC26, ATNAP4, A0A251TRA9, A0A251TU31, A0A251U5B3, A0A251U9K0, A0A251UB38, A0A251UG99, A0A251URB3, A0A251VEJ5, A0A251VJ78, A0A251VKK9
LDL clearance, and NECAP, PHear domain: A0A251RKX6, A0A251RRK6, CaS, NECP1, AP2A, AP1B1, alpha-ADR, A0A251SVW3, A0A251T2A6, A0A251T6G0, A0A251T706, ATNAP4, A0A251TRA9, A0A251TU31, A0A251U5B3, A0A251U9K0, A0A251UG99, A0A251URB3, A0A251VEJ5, A0A251VJ78
LDL clearance, and Clathrin adaptor, beta-adaptin, appendage, Ig-like subdomain: A0A251RKX6, A0A251RRK6, AP2A, alpha-ADR, A0A251SVW3, A0A251T6G0, ATNAP4, A0A251TRA9, A0A251U9K0, A0A251UG99, A0A251URB3
AP-2 adaptor complex, and Mu2, C-terminal domain: A0A251RKX6, AP2A, alpha-ADR, A0A251T6G0, A0A251UG99
Adaptin C-terminal domain, and Clathrin, heavy chain: CaS, AP1B1, A0A251T2A6, A0A251TU31, A0A251VEJ5
Mixed, incl. Oligosaccharyltransferase complex, and Post-translational protein targeting to endoplasmic reticulum membrane: GCS1, A0A251RPL1, A0A251RQM6, A0A251RT35, SC61B, A0A251RY58, A0A251RY97, A0A251RYW9, A0A251S0F6, A0A251S185, A0A251S859, A0A251S883, DGL1, RPN1, A0A251SFY8, A0A251SGD0, A0A251SJA6, A0A251SJV6, A0A251SL52, A0A251SS57, A0A251SU82, A0A251SVN9, A0A251T071, A0A251T4C6, A0A251TB58, A0A251TBH8, A0A251TD46, NCLN, STT3A, A0A251TU35, A0A251U843, A0A251U850, A0A251U8C3, A0A251U8V3, A0A251U950, A0A251U9C0, A0A251U9D5, A0A251UBU4, ATERDJ2A, A0A251UF33, A0A251UG62, DAD1, A0A251UJ37, STT3B, A0A251UMX2, SCY1, A0A251URX0, A0A251US82, HAP6, A0A251V4K1, A0A251V855, A0A251V9U2, A0A251VH44, A0A251VH61, A0A251VI12, A0A251VJV6, OST3, A0A251VS83
AP-type membrane coat adaptor complex: A0A1Y3BUQ5, A0A251RNC8, delta-ADR, AP1G1, A0A251RX09, A0A251S0A9, A0A251SCP5, ZIP4, A0A251SUM7, A0A251SUX4, AP1S1, HAP13, A0A251T452, A0A251TQS9, A0A251U0P0, PAT2, A0A251UBG9, AP1M1, A0A251UDV4, A0A251UH56, A0A251UHA0, A0A251UPP3, A0A251VC83, AP1M1-2, A0A251VLX7, A0A251VPN2
AP-type membrane coat adaptor complex: A0A1Y3BUQ5, A0A251RNC8, delta-ADR, AP1G1, A0A251RX09, A0A251S0A9, A0A251SCP5, ZIP4, A0A251SUM7, A0A251SUX4, AP1S1, HAP13, A0A251T452, PAT2, A0A251UBG9, AP1M1, A0A251UDV4, A0A251UH56, A0A251VC83, AP1M1-2, A0A251VLX7
Mixed, incl. Oligosaccharyltransferase complex, and Post-translational protein targeting to membrane, translocation: GCS1, A0A251RPL1, A0A251RQM6, A0A251RT35, SC61B, A0A251RY97, A0A251S0F6, A0A251S185, A0A251S859, A0A251S883, DGL1, RPN1, A0A251SGD0, A0A251SJV6, A0A251SL52, A0A251SS57, A0A251SVN9, A0A251T071, A0A251T4C6, A0A251TB58, A0A251TBH8, A0A251TD46, STT3A, A0A251TU35, A0A251U843, A0A251U850, A0A251U8C3, A0A251U8V3, A0A251U950, ATERDJ2A, A0A251UF33, A0A251UG62, DAD1, STT3B, A0A251UMX2, SCY1, A0A251URX0, A0A251US82, HAP6, A0A251V4K1, A0A251V9U2, A0A251VH61, A0A251VJV6, OST3
Clathrin adaptor complex, and Adaptor protein complex AP-4, epsilon subunit: A0A1Y3BUQ5, A0A251RNC8, AP1G1, A0A251S0A9, A0A251SCP5, A0A251SUM7, A0A251SUX4, HAP13, A0A251UBG9, A0A251UDV4, A0A251UH56, A0A251VC83, A0A251VLX7
AP-4 adaptor complex, and AP-1 complex subunit sigma: A0A1Y3BUQ5, A0A251SUM7, A0A251SUX4, A0A251UBG9, A0A251UDV4, A0A251UH56, A0A251VC83, A0A251VLX7
Oligosaccharyltransferase complex, and Oligosaccharyl transferase STT3 subunit: GCS1, A0A251RPL1, A0A251RQM6, A0A251RY97, A0A251S859, A0A251S883, DGL1, RPN1, A0A251SL52, A0A251SVN9, A0A251T071, A0A251T4C6, A0A251TB58, A0A251TBH8, STT3A, A0A251TU35, A0A251U843, A0A251U850, A0A251U8V3, A0A251U950, A0A251UG62, DAD1, STT3B, A0A251UMX2, A0A251US82, HAP6, A0A251V9U2, OST3
AP-1 adaptor complex, and Clathrin-H-link: A0A251RNC8, AP1G1, A0A251S0A9, A0A251SCP5, HAP13
AP-3 adaptor complex: delta-ADR, A0A251RX09, ZIP4, A0A251T452, PAT2
Oligosaccharyltransferase complex, and Oligosaccharyl transferase STT3 subunit: GCS1, A0A251RY97, DGL1, RPN1, A0A251SL52, A0A251SVN9, A0A251T4C6, A0A251TB58, A0A251TBH8, STT3A, A0A251TU35, A0A251U843, A0A251UG62, DAD1, STT3B, A0A251UMX2, A0A251US82, HAP6, OST3
Oligosaccharyltransferase complex, and Oligosaccharyl transferase STT3 subunit: A0A251RY97, DGL1, RPN1, A0A251SL52, A0A251SVN9, STT3A, DAD1, STT3B, HAP6, OST3
Oligosaccharyltransferase complex: A0A251RY97, A0A251SL52, A0A251SVN9, HAP6, OST3
Retromer complex, and Glycoside hydrolase, family 16, active site: EXGT-A4, P2SAF, A0A251S2M9, A0A251S5B0, A0A251S6Z5, A0A251S710, VPS35A, A0A251SH76, MAG1, A0A251SMM2, A0A251SPA5, A0A251T0A0, A0A251T135, A0A251T1L3, A0A251T6Q8, VPS35B, A0A251T7S1, A0A251T945, A0A251T953, A0A251T955, A0A251T984, A0A251T9B9, A0A251TFR3, A0A251TN82, GRV2, A0A251TYL8, A0A251U3V1, A0A251UAV1, A0A251UH02, XTH1, A0A251UJF2, A0A251UK30, A0A251UL84, A0A251UQB9, VPS26B, VPS26A, A0A251V5A7, VPS29, XTH8, A0A251VM60, SNX1, BL1S1, A0A251VPS1, A0A251VQ05, A0A251VQ31
Retromer complex, and Glycoside hydrolase, family 16, active site: EXGT-A4, P2SAF, A0A251S2M9, A0A251S6Z5, A0A251S710, VPS35A, A0A251SH76, MAG1, A0A251SMM2, A0A251SPA5, A0A251T0A0, A0A251T135, VPS35B, A0A251T7S1, A0A251T945, A0A251T953, A0A251T955, A0A251T984, A0A251T9B9, A0A251TFR3, A0A251TN82, GRV2, A0A251TYL8, A0A251UAV1, A0A251UH02, XTH1, A0A251UJF2, A0A251UK30, A0A251UL84, VPS26B, VPS26A, A0A251V5A7, VPS29, XTH8, A0A251VM60, SNX1, A0A251VPS1, A0A251VQ05, A0A251VQ31
Retromer complex, and Glycoside hydrolase, family 16, active site: EXGT-A4, P2SAF, A0A251S6Z5, A0A251S710, VPS35A, MAG1, A0A251SMM2, A0A251SPA5, A0A251T0A0, A0A251T135, VPS35B, A0A251T945, A0A251T953, A0A251T955, A0A251T984, A0A251TFR3, A0A251TN82, A0A251TYL8, A0A251UAV1, A0A251UH02, XTH1, A0A251UJF2, A0A251UL84, VPS26B, VPS26A, A0A251V5A7, VPS29, XTH8, A0A251VM60, SNX1, A0A251VPS1, A0A251VQ05, A0A251VQ31
Retromer complex, and Glycoside hydrolase, family 16, active site: EXGT-A4, P2SAF, A0A251S6Z5, A0A251S710, VPS35A, MAG1, A0A251SMM2, A0A251SPA5, A0A251T0A0, A0A251T135, VPS35B, A0A251T953, A0A251T955, A0A251TFR3, A0A251TN82, A0A251TYL8, A0A251UH02, XTH1, A0A251UJF2, A0A251UL84, VPS26B, VPS26A, A0A251V5A7, VPS29, XTH8, A0A251VM60, SNX1, A0A251VPS1
Retromer complex, and Photosynthesis system II assembly factor Ycf48/Hcf136: EXGT-A4, P2SAF, A0A251S710, VPS35A, MAG1, A0A251SMM2, A0A251SPA5, A0A251T0A0, A0A251T135, VPS35B, A0A251T955, A0A251TN82, A0A251TYL8, A0A251UH02, A0A251UJF2, A0A251UL84, VPS26B, VPS26A, A0A251V5A7, VPS29, A0A251VM60, SNX1, A0A251VPS1
Retromer complex, and Photosynthesis system II assembly factor Ycf48/Hcf136: P2SAF, VPS35A, MAG1, A0A251SMM2, A0A251SPA5, A0A251T0A0, A0A251T135, VPS35B, A0A251TN82, A0A251TYL8, A0A251UH02, A0A251UJF2, VPS26B, VPS26A, A0A251V5A7, VPS29, SNX1, A0A251VPS1
WNT ligand biogenesis and trafficking, and Domain in Tre-2, BUB2p, and Cdc16p. Probable Rab-GAPs.: VPS35A, MAG1, A0A251T0A0, A0A251T135, VPS35B, A0A251TN82, A0A251TYL8, A0A251UH02, VPS26B, VPS26A, A0A251V5A7, VPS29, A0A251VPS1
WNT ligand biogenesis and trafficking: VPS35A, MAG1, VPS35B, VPS26B, VPS26A, VPS29, A0A251VPS1
BLOC-1-related complex subunit 8, and BLOC complex: A0A251S5B0, A0A251T1L3, A0A251U3V1, A0A251UQB9, BL1S1
Longin domain, and ADP-ribosylation factor GTPase-activating protein AGD14-like: A0A251RNV0, A0A251RRR5, VA724, ATVAMP714, A0A251SU48, A0A251TCQ1, A0A251TF00, A0A251THQ9, A0A251TQZ6, A0A251TR30, A0A251TR37, ATVAMP727, A0A251UJ13, VAMP711, A0A251URS2, A0A251UTU8, A0A251UU05, A0A251UZI5, A0A251V297
ADP-ribosylation factor GTPase-activating protein AGD14-like, and Longin domain: ATVAMP714, A0A251TCQ1, A0A251THQ9, A0A251TQZ6, A0A251TR30, A0A251TR37, ATVAMP727, A0A251UJ13, VAMP711, A0A251URS2, A0A251UTU8, A0A251UZI5, A0A251V297
ADP-ribosylation factor GTPase-activating protein AGD14-like, and Longin domain: ATVAMP714, A0A251TR30, A0A251TR37, ATVAMP727, A0A251URS2, A0A251UZI5, A0A251V297
Peptidyl-asparagine modification, and Plug domain of Sec61p: A0A251TB58, A0A251TBH8, A0A251U843, A0A251UMX2, A0A251US82
SH3 domain, and Dynamin GTPase effector domain: A0A251RPP6, A0A251RQ67, A0A251SEE3, A0A251SGL1, A0A251T5F1, DL1, BOR1, A0A251UAR5, A0A251UJ73, A0A251UL00, A0A251UX04, A0A251V2Q9, A0A251V4J0, A0A251VEG1, A0A251VET2
SH3 domain, and Dynamin GTPase effector domain: A0A251RPP6, A0A251RQ67, A0A251SEE3, A0A251T5F1, DL1, A0A251UAR5, A0A251UJ73, A0A251UL00, A0A251V2Q9, A0A251VEG1
SH3 domain, and Dynamin GTPase effector domain: A0A251RQ67, A0A251SEE3, DL1, A0A251UJ73, A0A251V2Q9
Chloroplast relocation, and PH domain containing protein Boi1/Boi2-like: A0A251RYB6, KCA2, A0A251T1J3, A0A251TIG2, A0A251TJF5, A0A251TT82, A0A251TTX9, A0A251TYH3, A0A251UET9, A0A251UJE7, A0A251V710, A0A251V8T7, A0A251VN13
Nuclear migration along microfilament, and Protein CHUP1-like: KCA2, A0A251T1J3, A0A251TTX9, A0A251V710, A0A251VN13
Chloroplast accumulation movement: A0A251RYB6, A0A251TIG2, A0A251TJF5, A0A251TYH3, A0A251UJE7
Mixed, incl. CID8-like protein, RNA recognition motif 2, and Dynamin, GTPase: A0A251RVJ6, A0A251S8T4, A0A251SIB6, A0A251SR57, DRP5A, A0A251TM16, A0A251TNC6, A0A251UHU3, A0A251UMV7, A0A251V4Q2, A0A251V975
Mixed, incl. Amino acid import across plasma membrane, and Dynamin, GTPase: A0A251RVJ6, A0A251S8T4, A0A251SIB6, DRP5A, A0A251TM16, A0A251V4Q2
CID8-like protein, RNA recognition motif 2, and Dynamin, GTPase: A0A251SR57, A0A251TNC6, A0A251UHU3, A0A251UMV7, A0A251V975
Mixed, incl. RWP-RK domain, and Conserved hypothetical protein CHP01589, plant: A0A251SAT2, A0A251SBV8, A0A251SG49, A0A251SH49, CPRF1, A0A251SLW0, A0A251SPS5, A0A251SSI7, A0A251SX32, A0A251T1J6, A0A251T9F4, A0A251TER2, A0A251TLE0, A0A251TRB5, A0A251TT64, A0A251TWT3, A0A251TZ09, A0A251U362, A0A251U420, A0A251U4U4, A0A251U650, A0A251U7V2, A0A251UKT1, A0A251ULE5, A0A251ULI9, A0A251UMQ8, A0A251UPD0, A0A251UT85, A0A251UTL1, A0A251UTW9, A0A251V3Q5, A0A251V3W2, A0A251VAY3, A0A251VBE0, A0A251VBY3, NLP2, A0A251VH02, A0A251VIK6
